Organism: Spirosoma linguale DSM 74, genome GCA_000024525.1 (Bacteroidota); 5 of 8 orthologous groups of one pathway present.

- PdxB, 4-phosphoerythronate dehydrogenase (COG1052; EC 1.1.1.290): Slin_3550 (ADB39557.1, 329 aa), Slin_4694 (ADB40672.1, 318 aa)
- dxs, Deoxyxylulose-5-phosphate synthase (COG1154; EC 2.2.1.7): Slin_5566 (ADB41532.1, 644 aa)
- pdxA, 4-hydroxy-L-threonine phosphate dehydrogenase PdxA (COG1995; EC 1.1.1.262): Slin_0323 (ADB36387.1, 546 aa)
- pdxJ, Pyridoxine 5'-phosphate synthase PdxJ (COG0854; EC 2.6.99.2): Slin_4990 (ADB40968.1, 245 aa)
- pdxH, Pyridoxine/pyridoxamine 5'-phosphate oxidase (COG0259; EC 1.4.3.5): Slin_2893 (ADB38906.1, 213 aa)
Not found in this genome: pdxK (COG2240), SNZ1 (COG0214), SNZ2 (COG0311)

Pathway or system: Pyridoxal phosphate biosynthesis.
